Organism: Mesorhizobium wenxiniae. Proteins placed by automatic annotation (unreviewed entries).

Sub-pathway: 2-dehydro-3-deoxy-D-gluconate from pectin
Step 4 of 5: 5-dehydro-4-deoxy-D-glucuronate isomerase (EC 5.3.1.17). Genes: kduI (CIT31_07430, A0A271KKZ4)
  5-dehydro-4-deoxy-D-glucuronate = 3-deoxy-D-glycero-2,5-hexodiulosonate [RHEA:23896]

Pathway: pectin degradation (glycan metabolism) in Mesorhizobium wenxiniae.
